Path2Models BMID000000140988: genome-scale metabolic model of Postia placenta (strain ATCC 44394 / Madison 698-R)
Generated automatically from KEGG and MetaCyc with the SuBliMinaL Toolbox for the Path2Models project (PMID 24180668). The file also holds 673 placeholder transport steps without genes, one for each metabolite, which are not listed.

The model has 467 reactions, 1294 metabolites and 273 genes. Metabolites by compartment: intracellular 634, extracellular 627, biomass 33.
The model assigns no subsystems; reactions are grouped by the KEGG pathway of their KEGG reaction, so a group may be only a fragment of its pathway. Arrows are two-way because the pipeline did not curate directions.

Subsystems (reactions, genes):
- Pyrimidine metabolism: 34, 19
- Purine metabolism: 29, 27
- Amino sugar and nucleotide sugar metabolism: 19, 23
- Arginine and proline metabolism: 19, 11
- Glycolysis / Gluconeogenesis: 18, 11
- Fatty acid degradation: 18, 6
- Starch and sucrose metabolism: 17, 23
- Tryptophan metabolism: 17, 13
- Fatty acid elongation: 15, 5
- Cysteine and methionine metabolism: 15, 10
- Valine, leucine and isoleucine degradation: 15, 5
- Glycerophospholipid metabolism: 15, 13
- Galactose metabolism: 14, 8
- Glycine, serine and threonine metabolism: 14, 10
- Glutathione metabolism: 14, 17
- Pyruvate metabolism: 11, 9
- Fatty acid biosynthesis: 11, 5
- Phenylalanine, tyrosine and tryptophan biosynthesis: 11, 4
- Biosynthesis of unsaturated fatty acids: 9, 6
- Butanoate metabolism: 9, 6
- Carbon fixation pathways in prokaryotes: 8, 11
- Reactions with no subsystem: 8, 12
- Phenylalanine metabolism: 8, 5
- Cyanoamino acid metabolism: 8, 9
- N-Glycan biosynthesis: 8, 11
- Porphyrin and chlorophyll metabolism: 8, 7
- Terpenoid backbone biosynthesis: 8, 7
- Citrate cycle (TCA cycle): 7, 7
- Lysine degradation: 7, 7
- One carbon pool by folate: 7, 6
- Alanine, aspartate and glutamate metabolism: 7, 4
- Glycerolipid metabolism: 7, 7
- Ether lipid metabolism: 7, 4
- Aminoacyl-tRNA biosynthesis: 7, 7
- Pentose phosphate pathway: 6, 4
- Glyoxylate and dicarboxylate metabolism: 6, 13
- Valine, leucine and isoleucine biosynthesis: 6, 4
- Tyrosine metabolism: 6, 5
- Fructose and mannose metabolism: 5, 4
- Sulfur metabolism: 5, 3
- Pantothenate and CoA biosynthesis: 5, 5
- Methane metabolism: 5, 7
- Various types of N-glycan biosynthesis: 5, 7
- Inositol phosphate metabolism: 5, 4
- Glycosylphosphatidylinositol(GPI)-anchor biosynthesis: 5, 6
- Thiamine metabolism: 5, 2
- Carbon fixation in photosynthetic organisms: 4, 3
- Ubiquinone and other terpenoid-quinone biosynthesis: 4, 2
- Propanoate metabolism: 4, 3
- Riboflavin metabolism: 4, 3
- Biotin metabolism: 4, 3
- Steroid hormone biosynthesis: 4, 1
- Benzoate degradation: 3, 3
- Steroid biosynthesis: 3, 3
- Nitrogen metabolism: 3, 4
- beta-Alanine metabolism: 3, 2
- D-Arginine and D-ornithine metabolism: 3, 1
- Arachidonic acid metabolism: 3, 2
- alpha-Linolenic acid metabolism: 3, 1
- Nicotinate and nicotinamide metabolism: 3, 2
- Pentose and glucuronate interconversions: 2, 1
- Aminobenzoate degradation: 2, 2
- Lysine biosynthesis: 2, 2
- Histidine metabolism: 2, 2
- Isoquinoline alkaloid biosynthesis: 2, 1
- Tropane, piperidine and pyridine alkaloid biosynthesis: 2, 1
- Caprolactam degradation: 2, 2
- Taurine and hypotaurine metabolism: 2, 2
- Selenocompound metabolism: 2, 2
- Glycosaminoglycan degradation: 2, 4
- Streptomycin biosynthesis: 2, 2
- Glycosphingolipid biosynthesis - globo series: 2, 6
- Lipoic acid metabolism: 2, 2
- Glycosphingolipid biosynthesis - ganglio series: 2, 4
- Chloroalkane and chloroalkene degradation: 2, 1
- Polycyclic aromatic hydrocarbon degradation: 2, 7
- Retinol metabolism: 2, 1
- Geraniol degradation: 2, 2
- Atrazine degradation: 1, 1
- Synthesis and degradation of ketone bodies: 1, 1
- C5-Branched dibasic acid metabolism: 1, 1
- Novobiocin biosynthesis: 1, 1
- Styrene degradation: 1, 1
- Folate biosynthesis: 1, 1
- D-Glutamine and D-glutamate metabolism: 1, 1
- Ascorbate and aldarate metabolism: 1, 1
- Phosphonate and phosphinate metabolism: 1, 1
- Dioxin degradation: 1, 7
- Naphthalene degradation: 1, 7
- Phenylpropanoid biosynthesis: 1, 6
- Butirosin and neomycin biosynthesis: 1, 1
- Biosynthesis of ansamycins: 1, 1

Biomass reaction BIOMASS_REACTION: glycine + L-tyrosine zwitterion + L-aspartate(1-) + L-lysinium(1+) + L-threonine zwitterion + L-isoleucine zwitterion + L-leucine zwitterion + L-valine zwitterion + L-argininium(1+) + L-asparagine zwitterion + glutamate(1-) + L-glutamine zwitterion + L-proline + L-histidine zwitterion + L-alanine zwitterion + L-serine + L-cysteine zwitterion + L-methionine zwitterion + L-phenylalanine + L-tryptophan zwitterion + AMP + GMP(3-) + CMP + UMP(2-) + dAMP + dGMP(2-) + dCMP(2-) + dTMP + glycogen + ATP => ADP + phosphate + biomass